Organism: Crassostrea virginica. Proteins placed by automatic annotation (unreviewed entries).

Sub-pathway: isocitrate from oxaloacetate
Step 1 of 2: citrate synthase (unknown stereospecificity) (EC 2.3.3.16); citrate (Si)-synthase (EC 2.3.3.1). Genes: LOC111111213 (A0A8B8BK78)
  oxaloacetate + acetyl-CoA + H2O = citrate + CoA + H(+) [RHEA:16845]
Step 2 of 2: aconitate hydratase (EC 4.2.1.3). Genes: LOC111121721 (A0A8B8CSK2), LOC111121719 (A0A8B8CSW0)
  citrate = D-threo-isocitrate [RHEA:10336]

Sub-pathway: succinate from succinyl-CoA (ligase route)
Step 1 of 1: succinate--CoA ligase (ADP-forming) (EC 6.2.1.5); succinate--CoA ligase (GDP-forming) (EC 6.2.1.4). Genes: LOC111101152 (A0A8B8ACJ9), LOC111101642 (A0A8B8AIS8)
  succinate + ATP + CoA = succinyl-CoA + ADP + phosphate [RHEA:17661]
  GTP + succinate + CoA = succinyl-CoA + GDP + phosphate [RHEA:22120]
Step 1 of 1: succinate--CoA ligase (GDP-forming) (EC 6.2.1.4). Genes: LOC111105866 (A0A8B8AXY2), LOC111105925 (A0A8B8AY86)
  GTP + succinate + CoA = succinyl-CoA + GDP + phosphate [RHEA:22120]

Sub-pathway: fumarate from succinate (eukaryal route)
Step 1 of 1: succinate dehydrogenase (EC 1.3.5.1). Genes: LOC111100625 (A0A8B8AD45), LOC111104247 (A0A8B8ARW2), LOC111137688 (A0A8B8EYB1)
  a quinone + succinate = fumarate + a quinol [RHEA:40523]

Not placed at a step:
Other members. Genes: LOC111130667 (A0A8B8E1E9)

Pathway: tricarboxylic acid cycle (carbohydrate metabolism) in Crassostrea virginica.
